Serine biosynthesis in Acidisarcina polymorpha SBC82

Genome GCF_003330725.1 (Acidobacteriota); 3 of 4 orthologous groups present.

- SerA, Phosphoglycerate dehydrogenase (COG0111; EC 1.1.1.95): ACPOL_RS09170 (WP_114206777.1, 532 aa), ACPOL_RS10235 (WP_114206981.1, 323 aa), ACPOL_RS20960 (WP_114208780.1, 293 aa), ACPOL_RS28065 (WP_236657578.1, 291 aa), ACPOL_RS29395 (WP_114210320.1, 332 aa)
  (2R)-3-phosphoglycerate + NAD(+) = 3-phosphooxypyruvate + NADH + H(+)
- SerB, Phosphoserine phosphatase (COG0560; EC 3.1.3.3): ACPOL_RS05555 (WP_236657253.1, 242 aa), ACPOL_RS09980 (WP_114206933.1, 409 aa)
  (1) O-phospho-L-serine + H2O = L-serine + phosphate. (2) O-phospho-D-serine + H2O = D-serine + phosphate
- GlyA, Glycine/serine hydroxymethyltransferase (COG0112; EC 2.1.2.1): ACPOL_RS09650 (WP_114206877.1, 431 aa)
  (6R)-5,10-methylene-5,6,7,8-tetrahydrofolate + glycine + H2O = (6S)-5,6,7,8-tetrahydrofolate + L-serine
Not found in this genome: SerC (COG1932)
